Peptidoglycan biosynthesis in Empedobacter tilapiae

Class: Cell wall biogenesis. Proteins placed by automatic annotation (unreviewed entries).

Member: D-alanine--D-alanine ligase (EC 6.3.2.4). Genes: ddl (E4J94_00320, A0A4Z1CC83)
  2 D-alanine + ATP = D-alanyl-D-alanine + ADP + phosphate + H(+) [RHEA:11224]
Member: UDP-N-acetylmuramate dehydrogenase (EC 1.3.1.98). Genes: murB (E4J94_12615, A0A4Z1BHL4)
  UDP-N-acetyl-alpha-D-muramate + NADP(+) = UDP-N-acetyl-3-O-(1-carboxyvinyl)-alpha-D-glucosamine + NADPH + H(+) [RHEA:12248]
Member: glutamate racemase (EC 5.1.1.3). Genes: murI (E4J94_14670, A0A4Z1AVI9), murI (E4J94_12275, A0A4Z1BC67)
  L-glutamate = D-glutamate [RHEA:12813]
Member: UDP-N-acetylmuramoyl-L-alanine--D-glutamate ligase (EC 6.3.2.9). Genes: murD (E4J94_01170, A0A4Z1BKA7)
  UDP-N-acetyl-alpha-D-muramoyl-L-alanine + D-glutamate + ATP = UDP-N-acetyl-alpha-D-muramoyl-L-alanyl-D-glutamate + ADP + phosphate + H(+) [RHEA:16429]
Member: UDP-N-acetylglucosamine 1-carboxyvinyltransferase (EC 2.5.1.7). Genes: murA (E4J94_06495, A0A4Z1BJU9)
  phosphoenolpyruvate + UDP-N-acetyl-alpha-D-glucosamine = UDP-N-acetyl-3-O-(1-carboxyvinyl)-alpha-D-glucosamine + phosphate [RHEA:18681]
Member: UDP-N-acetylmuramate--L-alanine ligase (EC 6.3.2.8). Genes: murC (E4J94_01155, A0A4Z1CCK4)
  UDP-N-acetyl-alpha-D-muramate + L-alanine + ATP = UDP-N-acetyl-alpha-D-muramoyl-L-alanine + ADP + phosphate + H(+) [RHEA:23372]
Member: UDP-N-acetylmuramoyl-L-alanyl-D-glutamate--2,6-diaminopimelate ligase (EC 6.3.2.13). Genes: murE (E4J94_01180, A0A4Z1BDZ0)
  UDP-N-acetyl-alpha-D-muramoyl-L-alanyl-D-glutamate + meso-2,6-diaminopimelate + ATP = UDP-N-acetyl-alpha-D-muramoyl-L-alanyl-gamma-D-glutamyl-meso-2,6-diaminopimelate + ADP + phosphate + H(+) [RHEA:23676]
Member: peptidoglycan glycosyltransferase (EC 2.4.99.28). Genes: mtgA (E4J94_15260, A0A4Z1AZ07)
  [GlcNAc-(1->4)-Mur2Ac(oyl-L-Ala-gamma-D-Glu-L-Lys-D-Ala-D-Ala)](n)-di-trans,octa-cis-undecaprenyl diphosphate + beta-D-GlcNAc-(1->4)-Mur2Ac(oyl-L-Ala-gamma-D-Glu-L-Lys-D-Ala-D-Ala)-di-trans,octa-cis-undecaprenyl diphosphate = [GlcNAc-(1->4)-Mur2Ac(oyl-L-Ala-gamma-D-Glu-L-Lys-D-Ala-D-Ala)](n+1)-di-trans,octa-cis-undecaprenyl diphosphate + di-trans,octa-cis-undecaprenyl diphosphate + H(+) [RHEA:23708]
Member: UDP-N-acetylmuramoyl-tripeptide--D-alanyl-D-alanine ligase (EC 6.3.2.10). Genes: murF (E4J94_14710, A0A4Z1BEN3)
  D-alanyl-D-alanine + UDP-N-acetyl-alpha-D-muramoyl-L-alanyl-gamma-D-glutamyl-meso-2,6-diaminopimelate + ATP = UDP-N-acetyl-alpha-D-muramoyl-L-alanyl-gamma-D-glutamyl-meso-2,6-diaminopimeloyl-D-alanyl-D-alanine + ADP + phosphate + H(+) [RHEA:28374]
Member: phospho-N-acetylmuramoyl-pentapeptide-transferase (EC 2.7.8.13). Genes: mraY (E4J94_01175, A0A4Z1C4N3)
  UDP-N-acetyl-alpha-D-muramoyl-L-alanyl-gamma-D-glutamyl-meso-2,6-diaminopimeloyl-D-alanyl-D-alanine + di-trans,octa-cis-undecaprenyl phosphate = di-trans,octa-cis-undecaprenyl diphospho-N-acetyl-alpha-D-muramoyl-L-alanyl-D-glutamyl-meso-2,6-diaminopimeloyl-D-alanyl-D-alanine + UMP [RHEA:28386]
Member: undecaprenyldiphospho-muramoylpentapeptide beta-N-acetylglucosaminyltransferase (EC 2.4.1.227). Genes: murG (E4J94_01160, A0A4Z1C339)
  di-trans,octa-cis-undecaprenyl diphospho-N-acetyl-alpha-D-muramoyl-L-alanyl-D-glutamyl-meso-2,6-diaminopimeloyl-D-alanyl-D-alanine + UDP-N-acetyl-alpha-D-glucosamine = di-trans,octa-cis-undecaprenyl diphospho-[N-acetyl-alpha-D-glucosaminyl-(1->4)]-N-acetyl-alpha-D-muramoyl-L-alanyl-D-glutamyl-meso-2,6-diaminopimeloyl-D-alanyl-D-alanine + UDP + H(+) [RHEA:31227]
